# Carbohydrate metabolism > fermentation > acetic acid biosynthesis > alcohol dehydrogenase (ADH)

Organism: Vanilla planifolia
Source: MapMan bin assignment (PLAZA 5.0)

Genes assigned to this bin (3):
- HPP92_001111
- HPP92_007061
- HPP92_024406

Identifier: 3.11.1.2
Parent bin: Carbohydrate metabolism > fermentation > acetic acid biosynthesis
